Pathway: gemcitabine pharmacodynamics pathway
Species: Mus musculus
Database: Rat Genome Database Pathway Ontology annotations
Description: The pathway of gemcitabine-target interaction and of the biochemical or physiological responses to drug. Gemcitabine is a cytidine analogue that is administered as a prodrug for the treatment of certain types of cancer. The diphosphate form is an inhibitor of ribonucleotide reductases, essential enzymes of deoxyribonucleotide synthesis. Genetic variations can cause differences in the response of the organism to the drug.
Identifier: PW:0000760
Parent terms: is a gemcitabine pathway
Evidence codes: ISO sequence orthology

Genes annotated directly: ISO from SMPDB (13):
- Cmpk1 (cytidine/uridine monophosphate kinase 1)
- Ctps1 (cytidine 5'-triphosphate synthase 1)
- Dck (deoxycytidine kinase)
- Dctd (dCMP deaminase)
- Nme1 (NME/NM23 nucleoside diphosphate kinase 1)
- Nt5c (5',3'-nucleotidase, cytosolic)
- Rrm1 (ribonucleotide reductase M1)
- Rrm2 (ribonucleotide reductase M2)
- Rrm2b (ribonucleotide reductase M2 B (TP53 inducible))
- Slc28a1 (solute carrier family 28 (sodium-coupled nucleoside transporter), member 1)
- Slc28a3 (solute carrier family 28 (sodium-coupled nucleoside transporter), member 3)
- Slc29a1 (solute carrier family 29 (nucleoside transporters), member 1)
- Tyms (thymidylate synthase)
